L-isoleucine biosynthesis in Blastobotrys ciferrii

Class: Amino-acid biosynthesis. Proteins placed by automatic annotation (unreviewed entries).

Sub-pathway: 2-oxobutanoate from L-threonine
Step 1 of 1: threonine ammonia-lyase (EC 4.3.1.19). Genes: TRICI_002717 (A0A642V520)
  L-threonine = 2-oxobutanoate + NH4(+) [RHEA:22108]

Sub-pathway: L-isoleucine from 2-oxobutanoate
Step 1 of 4: acetolactate synthase (EC 2.2.1.6). Genes: TRICI_003444 (A0A642V3S7)
  2 pyruvate + H(+) = (2S)-2-acetolactate + CO2 [RHEA:25249]
Step 2 of 4: ketol-acid reductoisomerase (NADP(+)) (EC 1.1.1.86); ketol-acid reductoisomerase [NAD(P)(+)] (EC 1.1.1.383). Genes: TRICI_006089 (A0A642ULD2)
  (2R)-2,3-dihydroxy-3-methylbutanoate + NADP(+) = (2S)-2-acetolactate + NADPH + H(+) [RHEA:22068]
  (2R,3R)-2,3-dihydroxy-3-methylpentanoate + NADP(+) = (S)-2-ethyl-2-hydroxy-3-oxobutanoate + NADPH + H(+) [RHEA:13493]
Step 3 of 4: dihydroxy-acid dehydratase (EC 4.2.1.9). Genes: TRICI_002385 (A0A642V899), TRICI_001385 (A0A642V8S6)
  (2R)-2,3-dihydroxy-3-methylbutanoate = 3-methyl-2-oxobutanoate + H2O [RHEA:24809]
  (2R,3R)-2,3-dihydroxy-3-methylpentanoate = (S)-3-methyl-2-oxopentanoate + H2O [RHEA:27694]

Not placed at a step:
Other members. Genes: TRICI_000498 (A0A642VD80)
